Amino acid metabolism > amino acid degradation > arginine > arginase
Physcomitrium patens, MapMan bin assignment (MapMan store resource 542)

Identifier: 4.6.1.1
Parent bin: Amino acid metabolism > amino acid degradation > arginine

Genes assigned to this bin (1):
- pp3c5_2190v3.1
